Organism: Helianthus annuus
Source: SunflowerCyc enzyme list, placed on PMN pathways by enzyme name (computationally predicted pathway/genome database)

Reactions in order:
1. prenyl diphosphate <=> 3-methylbut-3-en-1-yl diphosphate (EC 5.3.3.2)
   enzyme: isopentenyl-diphosphate Delta-isomerase, encoded by HanXRQChr04g0095031, HanXRQChr09g0257811, HanXRQChr09g0257801, HanXRQChr13g0411161, HanXRQChr17g0558091
2. prenyl diphosphate + 3-methylbut-3-en-1-yl diphosphate => geranyl diphosphate + diphosphate (EC 2.5.1.1)
   enzyme: geranyl diphosphate synthase, encoded by HanXRQChr05g0130651, HanXRQChr05g0160311, HanXRQChr03g0076451, HanXRQChr03g0064741, HanXRQChr03g0075091, HanXRQChr11g0334161, HanXRQChr08g0211611, HanXRQChr11g0334191, HanXRQChr08g0232671, HanXRQChr08g0211581
3. geranyl diphosphate + 3-methylbut-3-en-1-yl diphosphate => (2E,6E)-farnesyl diphosphate + diphosphate (EC 2.5.1.10)
   enzyme: farnesyl diphosphate synthase, encoded by HanXRQChr05g0130651, HanXRQChr05g0160311, HanXRQChr12g0377161, HanXRQChr03g0075091, HanXRQChr11g0334161, HanXRQChr08g0211611, HanXRQChr11g0334191, HanXRQChr08g0232671, HanXRQChr08g0211581
   follows step 1
4. (2E,6E)-farnesyl diphosphate + 3-methylbut-3-en-1-yl diphosphate => geranylgeranyl diphosphate + diphosphate (EC 2.5.1.29)
   enzyme: geranylgeranyl diphosphate synthase, encoded by HanXRQChr10g0297371, HanXRQChr05g0155721, HanXRQChr05g0130651, HanXRQChr12g0377161, HanXRQChr12g0373361, HanXRQChr14g0429141, HanXRQChr02g0047111, HanXRQChr08g0211611, HanXRQChr08g0211581, HanXRQChr10g0305631
5. 2 acetyl-CoA <=> acetoacetyl-CoA + coenzyme A (EC 2.3.1.16, 2.3.1.9)
   enzyme: acetyl-CoA acetyltransferase, encoded by HanXRQChr03g0060191, HanXRQChr15g0470221, HanXRQChr11g0329391
6. acetoacetyl-CoA + H2O + acetyl-CoA => H+ + coenzyme A + (S)-3-hydroxy-3-methylglutaryl-CoA (EC 2.3.3.10)
   enzyme: hydroxymethyl glutaryl-CoA synthase, encoded by HanXRQChr06g0165141, HanXRQChr02g0048681
7. 2 H+ + 2 NADPH + (S)-3-hydroxy-3-methylglutaryl-CoA <=> 2 NADP+ + coenzyme A + (R)-mevalonate (EC 1.1.1.34)
   enzyme: hydroxymethylglutaryl-CoA reductase, encoded by HanXRQChr16g0532181, HanXRQChr09g0241951, HanXRQChr12g0365771, HanXRQChr17g0558571, HanXRQChr17g0558581, HanXRQChr15g0484121, HanXRQChr08g0216801
8. (R)-mevalonate + ATP <=> H+ + (R)-5-phosphomevalonate + ADP (EC 2.7.1.36)
   enzyme: mevalonate kinase, encoded by HanXRQChr09g0259671
9. (R)-5-phosphomevalonate + ATP <=> (R)-mevalonate diphosphate + ADP (EC 2.7.4.2)
   enzyme: phosphomevalonate kinase, encoded by HanXRQChr16g0518911, HanXRQChr06g0175511, HanXRQChr03g0082001
10. (R)-mevalonate diphosphate + ATP => phosphate + CO2 + 3-methylbut-3-en-1-yl diphosphate + ADP (EC 4.1.1.33)
   enzyme: diphosphomevalonate decarboxylase, encoded by HanXRQChr15g0478241, HanXRQChr02g0038371, HanXRQChr11g0342191

Genes (41): HanXRQChr04g0095031, HanXRQChr09g0257811, HanXRQChr09g0257801, HanXRQChr13g0411161, HanXRQChr17g0558091, HanXRQChr05g0130651, HanXRQChr05g0160311, HanXRQChr03g0076451, HanXRQChr03g0064741, HanXRQChr03g0075091, HanXRQChr11g0334161, HanXRQChr08g0211611, HanXRQChr11g0334191, HanXRQChr08g0232671, HanXRQChr08g0211581, HanXRQChr12g0377161, HanXRQChr10g0297371, HanXRQChr05g0155721, HanXRQChr12g0373361, HanXRQChr14g0429141, HanXRQChr02g0047111, HanXRQChr10g0305631, HanXRQChr03g0060191, HanXRQChr15g0470221, HanXRQChr11g0329391, HanXRQChr06g0165141, HanXRQChr02g0048681, HanXRQChr16g0532181, HanXRQChr09g0241951, HanXRQChr12g0365771, HanXRQChr17g0558571, HanXRQChr17g0558581, HanXRQChr15g0484121, HanXRQChr08g0216801, HanXRQChr09g0259671, HanXRQChr16g0518911, HanXRQChr06g0175511, HanXRQChr03g0082001, HanXRQChr15g0478241, HanXRQChr02g0038371, HanXRQChr11g0342191

The pathway described above is: superpathway of geranylgeranyldiphosphate biosynthesis I (via mevalonate)

Identifier: PWY-5910
Synonyms: GGPP biosynthesis
Pathway class: Diterpenoid Biosynthesis; Geranylgeranyl Diphosphate Biosynthesis
Sub-pathways: geranylgeranyl diphosphate biosynthesis; trans, trans-farnesyl diphosphate biosynthesis; mevalonate pathway I
Linked pathways: geranylgeranyl diphosphate -> geranylgeranyl diphosphate + a protein that ends with a CaaL sequence => a geranylgeranylated protein that ends with a CaaL sequence + diphosphate -> geranylgeranyl diphosphate + a protein that ends with a CaaL sequence => a geranylgeranylated protein that ends with a CaaL sequence + diphosphate
Evidence in the reference record: computational

Summary (from the reference record of this pathway):
Geranylgeranyl diphosphate (also known as geranylgeranyl pyrophosphate, or GGPP) is a crucial compound involved in the biosynthesis of a number of classes of metabolites and geranylgeranyl diphosphate is also used in posttranslational modifications of proteins (geranylgeranylation) which is important for membrane adhesion as well as the function of some proteins [PMID 11500541, 16183844]. In Arabidopsis, GGPP can be made in the cytosol, via mevalonate (depicted in this pathway), or in the plastid, via MEP, (shown in superpathway of geranylgeranyl diphosphate biosynthesis II (via MEP)). The GGPP made in these different locations has different fates. In plants, cytosolic GGPP is mainly used in the geranylgeranylation of proteins [PMID 12427975]. The GGPP synthesized in the plastids is an intermediate in the biosynthesis of essentail compounds such as chlorophylls, carotenoids, tocopherols, plastoquinones, and gibberellins [PMID 12427975], as well as a variety of secondary metabolites. GGPP may be synthesized from (2E,6E)-farnesyl diphosphate either by dedicated enzymes, such as the farnesyltranstransferase of Saccharomyces cerevisiae S288C, or by the action of polyprenyl transferases such as the solanesyl diphosphate synthase from Rhodobacter capsulatus or octaprenyl diphosphate synthase from Escherichia coli K12. It should be noted that the building blocks for (2E,6E)-farnesyl diphosphate are synthesized in different organisms by different pathways. While most eukaryotes and some bacteria use the mevalonate pathway I, most bacteria, as well as green algae utilize the methylerythritol phosphate pathway I (as described in the two superpathways superpathway of geranylgeranyldiphosphate biosynthesis I (via mevalonate) and superpathway of geranylgeranyl diphosphate biosynthesis II (via MEP)).
